Organism: Jiella endophytica. Proteins placed by automatic annotation (unreviewed entries).

Sub-pathway: 3-deoxy-D-manno-octulosonate from D-ribulose 5-phosphate
Step 2 of 3: 3-deoxy-8-phosphooctulonate synthase (EC 2.5.1.55). Genes: kdsA (E3C22_06745, A0A4Y8RPU7)
  D-arabinose 5-phosphate + phosphoenolpyruvate + H2O = 3-deoxy-alpha-D-manno-2-octulosonate-8-phosphate + phosphate [RHEA:14053]

Pathway: 3-deoxy-D-manno-octulosonate biosynthesis (carbohydrate biosynthesis) in Jiella endophytica.
